Thiamine diphosphate biosynthesis in Paenibacillus lutimineralis

Class: Cofactor biosynthesis. Proteins placed by automatic annotation (unreviewed entries).

Sub-pathway: 4-methyl-5-(2-phosphoethyl)-thiazole from 5-(2-hydroxyethyl)-4-methylthiazole
Step 1 of 1: hydroxyethylthiazole kinase (EC 2.7.1.50). Genes: thiM (EI981_05260, A0A3Q9I6Q6)
  5-(2-hydroxyethyl)-4-methylthiazole + ATP = 4-methyl-5-(2-phosphooxyethyl)-thiazole + ADP + H(+) [RHEA:24212]

Sub-pathway: thiamine phosphate from 4-amino-2-methyl-5-diphosphomethylpyrimidine and 4-methyl-5-(2-phosphoethyl)-thiazole
Step 1 of 1: thiamine phosphate synthase (EC 2.5.1.3). Genes: thiE (EI981_05270, A0A3Q9ID53)
  2-[(2R,5Z)-2-carboxy-4-methylthiazol-5(2H)-ylidene]ethyl phosphate + 4-amino-2-methyl-5-(diphosphooxymethyl)pyrimidine + 2 H(+) = thiamine phosphate + CO2 + diphosphate [RHEA:47844]
  2-(2-carboxy-4-methylthiazol-5-yl)ethyl phosphate + 4-amino-2-methyl-5-(diphosphooxymethyl)pyrimidine + 2 H(+) = thiamine phosphate + CO2 + diphosphate [RHEA:47848]
  4-methyl-5-(2-phosphooxyethyl)-thiazole + 4-amino-2-methyl-5-(diphosphooxymethyl)pyrimidine + H(+) = thiamine phosphate + diphosphate [RHEA:22328]

Not placed at a step:
Member: tRNA uracil 4-sulfurtransferase (EC 2.8.1.4). Genes: thiI (EI981_08445, A0A3S9V6M3)
  [ThiI sulfur-carrier protein]-S-sulfanyl-L-cysteine + a uridine in tRNA + 2 reduced [2Fe-2S]-[ferredoxin] + ATP + H(+) = [ThiI sulfur-carrier protein]-L-cysteine + a 4-thiouridine in tRNA + 2 oxidized [2Fe-2S]-[ferredoxin] + AMP + diphosphate [RHEA:24176]
  [ThiS sulfur-carrier protein]-C-terminal Gly-Gly-AMP + S-sulfanyl-L-cysteinyl-[cysteine desulfurase] + AH2 = [ThiS sulfur-carrier protein]-C-terminal-Gly-aminoethanethioate + L-cysteinyl-[cysteine desulfurase] + A + AMP + 2 H(+) [RHEA:43340]
Member: aminopyrimidine aminohydrolase (EC 3.5.99.2). Genes: tenA (EI981_05255, A0A3S9UUC8)
  4-amino-5-aminomethyl-2-methylpyrimidine + H2O = 4-amino-5-hydroxymethyl-2-methylpyrimidine + NH4(+) [RHEA:31799]
  thiamine + H2O = 5-(2-hydroxyethyl)-4-methylthiazole + 4-amino-5-hydroxymethyl-2-methylpyrimidine + H(+) [RHEA:17509]
